Peroxisome - Cronobacter malonaticus LMG 23826
KEGG pathway cmj04146
Organism: Cronobacter malonaticus LMG 23826 (Prokaryotes > Bacteria > Enterobacteria > Cronobacter)
Derived from the reference map by orthology, which does not show that the pathway is active here.
Class: Cellular Processes > Transport and catabolism

Peroxisomes are essential organelles that play a key role in redox signalling and lipid homeostasis. They contribute to many crucial metabolic processes such as fatty acid oxidation, biosynthesis of ether lipids and free radical detoxification. The biogenesis of peroxisomes starts with the early peroxins PEX3, PEX16 and PEX19 and proceeds via several steps. The import of membrane proteins into peroxisomes needs PEX19 for recognition, targeting and insertion via docking at PEX3. Matrix proteins in the cytosol are recognized by peroxisomal targeting signals (PTS) and transported to the docking complex at the peroxisomal membrane. Peroxisomes' deficiencies lead to severe and often fatal inherited peroxisomal disorders (PD). PDs are usually classified in two groups. The first group is disorders of peroxisome biogenesis which include Zellweger syndrome, and the second group is single peroxisomal enzyme deficiencies.

## Genes
AFK66_007960: long-chain fatty acid--CoA ligase [K01897; EC 6.2.1.3]
AFK66_021885: AMP-dependent synthetase [K01897; EC 6.2.1.3]
nudC (AFK66_018375): NADH pyrophosphatase [K03426; EC 3.6.1.22]
AFK66_011795: isocitrate dehydrogenase [K00031; EC 1.1.1.42]
katE (AFK66_011220): catalase HPII [K03781; EC 1.11.1.6]
AFK66_010520: superoxide dismutase [K04565; EC 1.15.1.1]
AFK66_019175: superoxide dismutase [K04564; EC 1.15.1.1]
